Rhodobacter sphaeroides 2.4.1: enzymatic reactions outside pathways, EC 5.5

Source: GCF_000012905Cyc

Reactions:
- (+)-muconolactone <=> H+ + cis,cis-muconate (EC 5.5.1.1; MUCONATE-CYCLOISOMERASE-RXN)
   enzyme: Mandelate racemase/muconate lactonizing enzyme, encoded by RSP_4007
   enzyme: Mandelate racemase / muconate lactonizing enzyme, encoded by RSP_1769
   enzyme: mandelate racemase/muconate lactonizing protein, encoded by RSP_3887
